EMBL GEMs Jeotgalicoccus halophilus CGMCC 1 8911: Pentose phosphate pathway
Organism: Jeotgalicoccus halophilus CGMCC 1 8911
5 reactions and 4 genes.
The model file names no subsystems; reactions are grouped by the subsystem or pathway that their identifiers have in BiGG, VMH, KEGG or MetaCyc, so a group may be only a fragment of its pathway.

reaction | equation | compartment | EC | gene rule | PMID
RPI: Ribose-5-phosphate isomerase | Alpha-D-Ribose 5-phosphate ⇌ D-Ribulose 5-phosphate | cytosol | 5.3.1.6 | WP_092599616.1 | -
RPE: Ribulose 5-phosphate 3-epimerase | D-Ribulose 5-phosphate ⇌ D-Xylulose 5-phosphate | cytosol | 5.1.3.1 | WP_092595313.1 | -
TKT1: Transketolase | Alpha-D-Ribose 5-phosphate + D-Xylulose 5-phosphate ⇌ Glyceraldehyde 3-phosphate + Sedoheptulose 7-phosphate | cytosol | 2.2.1.1 | WP_092599183.1 | -
TALA: Transaldolase | Glyceraldehyde 3-phosphate + Sedoheptulose 7-phosphate ⇌ D-Erythrose 4-phosphate + D-Fructose 6-phosphate | cytosol | 2.2.1.2 | WP_092599643.1 | -
TKT2: Transketolase | D-Erythrose 4-phosphate + D-Xylulose 5-phosphate ⇌ D-Fructose 6-phosphate + Glyceraldehyde 3-phosphate | cytosol | 2.2.1.1 | WP_092599183.1 | -